Phosphatidylethanolamine biosynthesis in Helicobacter anseris

Class: Phospholipid metabolism. Proteins placed by automatic annotation (unreviewed entries).

Other members. Genes: CQA57_02980 (A0A3D8J9G5)
